# Protein homeostasis > proteolysis > serine-type peptidase activities > chloroplast Clp-type protease complex > adaptor component ClpF

Organism: Musa acuminata
Source: MapMan bin assignment (PLAZA 5.0)

Genes assigned to this bin (1):
- Ma02_g15370

Identifier: 19.4.2.9.7
Parent bin: Protein homeostasis > proteolysis > serine-type peptidase activities > chloroplast Clp-type protease complex
